Organism: Hesseltinella vesiculosa. Proteins placed by automatic annotation (unreviewed entries).

Member: glutathione gamma-glutamate hydrolase (EC 3.4.19.13); gamma-glutamyltransferase (EC 2.3.2.2). Genes: DM01DRAFT_260743 (A0A1X2GFW9)
  glutathione + H2O = L-cysteinylglycine + L-glutamate [RHEA:28807]
  an N-terminal (5-L-glutamyl)-[peptide] + an alpha-amino acid = 5-L-glutamyl amino acid + an N-terminal L-alpha-aminoacyl-[peptide] [RHEA:23904]
  an S-substituted glutathione + H2O = an S-substituted L-cysteinylglycine + L-glutamate [RHEA:59468]

Pathway: glutathione metabolism (sulfur metabolism) in Hesseltinella vesiculosa.
